# Taurine and hypotaurine metabolism - Leuconostoc carnosum
KEGG pathway lcn00430
Organism: Leuconostoc carnosum (Prokaryotes > Bacteria > Bacilli > Leuconostoc)
The steps and any description are KEGG's general ones. This genome's genes are matched to them by orthology.
Class: Metabolism > Metabolism of other amino acids

Phosphate acetyltransferase-acetate kinase pathway, acetyl-CoA => acetate (module M00579, complete in this genome)
1. Acetyl-CoA <=> Acetyl phosphate. Acetyl-CoA + Orthophosphate <=> CoA + Acetyl phosphate (R00230, EC 2.3.1.8). Catalysed by phosphate acetyltransferase: C270_05225.
2. Acetyl phosphate <=> Acetate. ATP + Acetate <=> ADP + Acetyl phosphate (R00315, EC 2.7.2.1). Catalysed by acetate kinase: C270_04435, C270_06680.

Modules complete in this genome
Phosphate acetyltransferase-acetate kinase pathway, acetyl-CoA => acetate (M00579)
